Lipoprotein biosynthesis (diacylglyceryl transfer) in Eilatimonas milleporae

Class: Protein modification. Proteins placed by automatic annotation (unreviewed entries).

Member: phosphatidylglycerol--prolipoprotein diacylglyceryl transferase (EC 2.5.1.145). Genes: lgt (BXY39_0812, A0A3M0CXN0)
  L-cysteinyl-[prolipoprotein] + a 1,2-diacyl-sn-glycero-3-phospho-(1'-sn-glycerol) = an S-1,2-diacyl-sn-glyceryl-L-cysteinyl-[prolipoprotein] + sn-glycerol 1-phosphate + H(+) [RHEA:56712]
